L-proline biosynthesis in Paracidovorax cattleyae

Class: Amino-acid biosynthesis. Proteins placed by automatic annotation (unreviewed entries).

Sub-pathway: L-glutamate 5-semialdehyde from L-glutamate
Step 1 of 2: glutamate 5-kinase (EC 2.7.2.11). Genes: proB (SAMN04489708_10288, A0A1H0L8B0)
  L-glutamate + ATP = L-glutamyl 5-phosphate + ADP [RHEA:14877]
Step 2 of 2: glutamate-5-semialdehyde dehydrogenase (EC 1.2.1.41). Genes: proA (SAMN04489708_106167, A0A1H0PJH9)
  L-glutamate 5-semialdehyde + phosphate + NADP(+) = L-glutamyl 5-phosphate + NADPH + H(+) [RHEA:19541]

Sub-pathway: L-proline from L-glutamate 5-semialdehyde
Step 1 of 1: pyrroline-5-carboxylate reductase (EC 1.5.1.2). Genes: proC (SAMN04489708_10898, A0A1H0QGR9)
  L-proline + NADP(+) = (S)-1-pyrroline-5-carboxylate + NADPH + 2 H(+) [RHEA:14109]
  L-proline + NAD(+) = (S)-1-pyrroline-5-carboxylate + NADH + 2 H(+) [RHEA:14105]
